Inositol phosphate metabolism - Nitrosomonas stercoris
KEGG pathway nst00562
Organism: Nitrosomonas stercoris (Prokaryotes > Bacteria > Betaproteobacteria > Nitrosomonas)
The steps and any description are KEGG's general ones. This genome's genes are matched to them by orthology.
Class: Metabolism > Carbohydrate metabolism

## Reactions
- 1D-myo-Inositol 3-phosphate => myo-Inositol. 1D-myo-Inositol 3-phosphate + H2O <=> myo-Inositol + Orthophosphate (R01187, EC 3.1.3.25). Catalysed by myo-inositol-1(or 4)-monophosphatase: Nstercoris_00183, Nstercoris_01062.
- Inositol 1-phosphate => myo-Inositol. Inositol 1-phosphate + H2O <=> myo-Inositol + Orthophosphate (R01185, EC 3.1.3.25). Catalysed by myo-inositol-1(or 4)-monophosphatase: Nstercoris_00183, Nstercoris_01062.
- Glycerone phosphate => D-Glyceraldehyde 3-phosphate. D-Glyceraldehyde 3-phosphate <=> Glycerone phosphate (R01015, EC 5.3.1.1). Catalysed by triosephosphate isomerase (TIM): Nstercoris_00635.
- myo-Inositol 4-phosphate => myo-Inositol. myo-Inositol 4-phosphate + H2O <=> myo-Inositol + Orthophosphate (R01186, EC 3.1.3.25). Catalysed by myo-inositol-1(or 4)-monophosphatase: Nstercoris_00183, Nstercoris_01062.
